Purine biosynthesis in Halorientalis IM1011

Genome GCF_001989615.1 (Euryarchaeota); 17 of 20 orthologous groups present.

- PurF, Glutamine phosphoribosylpyrophosphate amidotransferase (COG0034; EC 2.4.2.14): BV210_RS01645 (WP_077204961.1, 481 aa)
  5-phospho-beta-D-ribosylamine + L-glutamate + diphosphate = 5-phospho-alpha-D-ribose 1-diphosphate + L-glutamine + H2O
- PurD, Phosphoribosylamine-glycine ligase (COG0151; EC 6.3.4.13): BV210_RS16490 (WP_077207711.1, 429 aa)
  5-phospho-beta-D-ribosylamine + glycine + ATP = N(1)-(5-phospho-beta-D-ribosyl)glycinamide + ADP + phosphate + H(+)
- PurU, Formyltetrahydrofolate hydrolase (COG0788; EC 3.5.1.10): BV210_RS12015 (WP_077208052.1, 327 aa)
  (6R)-10-formyltetrahydrofolate + H2O = (6S)-5,6,7,8-tetrahydrofolate + formate + H(+)
- PurL1, Phosphoribosylformylglycinamidine (FGAM) synthase, synthetase domain (COG0046; EC 6.3.5.3): BV210_RS02945 (WP_077205202.1, 719 aa)
  N(2)-formyl-N(1)-(5-phospho-beta-D-ribosyl)glycinamide + L-glutamine + ATP + H2O = 2-formamido-N(1)-(5-O-phospho-beta-D-ribosyl)acetamidine + L-glutamate + ADP + phosphate + H(+)
- PurL2, Phosphoribosylformylglycinamidine (FGAM) synthase, glutamine amidotransferase domain (COG0047; EC 6.3.5.3): BV210_RS12000 (WP_077206870.1, 225 aa)
  N(2)-formyl-N(1)-(5-phospho-beta-D-ribosyl)glycinamide + L-glutamine + ATP + H2O = 2-formamido-N(1)-(5-O-phospho-beta-D-ribosyl)acetamidine + L-glutamate + ADP + phosphate + H(+)
- PurS, Phosphoribosylformylglycinamidine (FGAM) synthase, PurS subunit (COG1828; EC 6.3.5.3): BV210_RS12005 (WP_077206871.1, 85 aa)
  N(2)-formyl-N(1)-(5-phospho-beta-D-ribosyl)glycinamide + L-glutamine + ATP + H2O = 2-formamido-N(1)-(5-O-phospho-beta-D-ribosyl)acetamidine + L-glutamate + ADP + phosphate + H(+)
- PurM, Phosphoribosylaminoimidazole (AIR) synthetase (COG0150; EC 6.3.3.1): BV210_RS00475 (WP_077204742.1, 325 aa)
  2-formamido-N(1)-(5-O-phospho-beta-D-ribosyl)acetamidine + ATP = 5-amino-1-(5-phospho-beta-D-ribosyl)imidazole + ADP + phosphate + H(+)
- PurK, Phosphoribosylaminoimidazole carboxylase (NCAIR synthetase) (COG0026; EC 6.3.4.18): BV210_RS02735 (WP_077205160.1, 381 aa)
  5-amino-1-(5-phospho-beta-D-ribosyl)imidazole + hydrogencarbonate + ATP = 5-carboxyamino-1-(5-phospho-D-ribosyl)imidazole + ADP + phosphate + 2 H(+)
- PurE, Phosphoribosylcarboxyaminoimidazole (NCAIR) mutase (COG0041; EC 5.4.99.18): BV210_RS02740 (WP_077205161.1, 213 aa)
  5-carboxyamino-1-(5-phospho-D-ribosyl)imidazole + H(+) = 5-amino-1-(5-phospho-D-ribosyl)imidazole-4-carboxylate
- PurC, Phosphoribosylaminoimidazole-succinocarboxamide (SAICAR) synthase (COG0152; EC 6.3.2.6): BV210_RS12025 (WP_077206873.1, 340 aa)
  5-amino-1-(5-phospho-D-ribosyl)imidazole-4-carboxylate + L-aspartate + ATP = (2S)-2-[5-amino-1-(5-phospho-beta-D-ribosyl)imidazole-4-carboxamido]succinate + ADP + phosphate + 2 H(+)
- PurB, Adenylosuccinate lyase (COG0015; EC 4.3.2.2): BV210_RS04110 (WP_077205413.1, 462 aa)
  (1) N(6)-(1,2-dicarboxyethyl)-AMP = fumarate + AMP. (2) (2S)-2-[5-amino-1-(5-phospho-beta-D-ribosyl)imidazole-4-carboxamido]succinate = 5-amino-1-(5-phospho-beta-D-ribosyl)imidazole-4-carboxamide + fumarate
- PurH, Phosphoribosylaminoimidazolecarboxamide formyltransferase (AICAR transformylase) (COG0138; EC 2.1.2.3): BV210_RS04100 (WP_077205412.1, 537 aa)
  (6R)-10-formyltetrahydrofolate + 5-amino-1-(5-phospho-beta-D-ribosyl)imidazole-4-carboxamide = 5-formamido-1-(5-phospho-D-ribosyl)imidazole-4-carboxamide + (6S)-5,6,7,8-tetrahydrofolate
- PurO, Archaeal IMP cyclohydrolase (COG3363; EC 3.5.4.10): BV210_RS08620 (WP_077206235.1, 212 aa)
  IMP + H2O = 5-formamido-1-(5-phospho-D-ribosyl)imidazole-4-carboxamide
- PurA, Adenylosuccinate synthase (COG0104; EC 6.3.4.4): BV210_RS02835 (WP_077205180.1, 458 aa)
  IMP + L-aspartate + GTP = N(6)-(1,2-dicarboxyethyl)-AMP + GDP + phosphate + 2 H(+)
- GuaB, IMP dehydrogenase/GMP reductase (COG0516; EC 1.1.1.205): BV210_RS00090 (WP_077204670.1, 493 aa), BV210_RS11225 (WP_077206754.1, 361 aa)
  IMP + NAD(+) + H2O = XMP + NADH + H(+)
- GuaA1, GMP synthase, glutamine amidotransferase domain (COG0518; EC 6.3.5.2): BV210_RS05710 (WP_077205705.1, 182 aa), BV210_RS09650 (WP_077206466.1, 241 aa)
  XMP + L-glutamine + ATP + H2O = GMP + L-glutamate + AMP + diphosphate + 2 H(+)
- GuaA2, GMP synthase, PP-ATPase domain/subunit (COG0519; EC 6.3.5.2): BV210_RS12720 (WP_077207005.1, 305 aa)
  XMP + L-glutamine + ATP + H2O = GMP + L-glutamate + AMP + diphosphate + 2 H(+)
Not found in this genome: PurN (COG0299), PurT (COG0027), PurP (COG1759)
